Clusters of the STRING functional association network
Organism: Phoenix dactylifera

60Kd inner membrane protein, and Disordered domain specific binding: LOC103700610, LOC103703448, LOC103713174, LOC103714163, LOC103714458
Xyloglucan fucosyltransferase, and Protease inhibitor: LOC103695669, LOC103710965, LOC103717493, LOC103717492, LOC103718386
Mixed, incl. CASC3/Barentsz eIF4AIII binding, and Galactosyl transferase GMA12/MNN10 family: LOC103702998, LOC103703068, LOC103705303, LOC103714366, LOC103701283
Mixed, incl. Armadillo/beta-catenin-like repeats, and Gamma interferon inducible lysosomal thiol reductase (GILT): LOC103695938, LOC103697562, LOC103697591, LOC103698683, LOC103699893, LOC103701923, LOC103702143, LOC103702306, LOC103703151, LOC103705654, LOC103705825, LOC103707510, LOC103707842, LOC103708038, LOC103708827, LOC103708893, LOC103710416, LOC103711135, LOC103714233, LOC103714501, LOC103714657, LOC103715073, LOC103715365, LOC103717476, LOC103720365, LOC103722166, LOC103723080, LOC103723496, LOC103716867, LOC103705369, LOC103706738, LOC103717310, LOC103715718
Mixed, incl. Regulation of brassinosteroid mediated signaling pathway, and Clathrin heavy chain binding: LOC103695938, LOC103697562, LOC103698683, LOC103699893, LOC103702143, LOC103702306, LOC103703151, LOC103707510, LOC103707842, LOC103708038, LOC103710416, LOC103714233, LOC103714657, LOC103715073, LOC103715365, LOC103720365, LOC103722166, LOC103723080, LOC103716867, LOC103705369, LOC103715718
Mixed, incl. CLASP N terminal, and Clathrin heavy chain binding: LOC103695938, LOC103697562, LOC103699893, LOC103702143, LOC103702306, LOC103707842, LOC103708038, LOC103710416, LOC103714233, LOC103714657, LOC103720365, LOC103722166, LOC103716867, LOC103705369
Mixed, incl. CLASP N terminal, and Armadillo/beta-catenin-like repeats: LOC103702306, LOC103707842, LOC103710416, LOC103714233, LOC103714657, LOC103716867, LOC103705369
Clathrin heavy chain binding, and Lung seven transmembrane receptor: LOC103695938, LOC103697562, LOC103699893, LOC103702143, LOC103722166
Regulation of brassinosteroid mediated signaling pathway, and Armadillo/beta-catenin-like repeats: LOC103698683, LOC103707510, LOC103715073, LOC103715365, LOC103715718
Mixed, incl. Gamma interferon inducible lysosomal thiol reductase (GILT), and Tryptophan/tyrosine permease family: LOC103697591, LOC103701923, LOC103705654, LOC103705825, LOC103708827, LOC103708893, LOC103711135, LOC103714501, LOC103717476, LOC103706738, LOC103717310
Gamma interferon inducible lysosomal thiol reductase (GILT), and Tryptophan/tyrosine permease family: LOC103697591, LOC103705825, LOC103708893, LOC103711135, LOC103714501, LOC103717476
Mixed, incl. NB-ARC domain, and EamA-like transporter family: LOC103697638, LOC103698544, LOC103699340, LOC103699572, LOC103699771, LOC103699894, LOC103700079, LOC103705308, LOC103706281, LOC103708067, LOC103705662, LOC103708580, LOC103709076, LOC103709447, LOC103710967, LOC103713365, LOC103713372, LOC103715131, LOC103715954, LOC103716873, LOC103716874, LOC103718426, LOC103719432, LOC103720629, LOC103721666, LOC103723658, LOC103723826, LOC103701724, LOC103713888, LOC103722529, LOC103723013, LOC103723010, LOC103707129, LOC113462863, LOC103711166, LOC108511758
NB-ARC domain, and DDE transposase sub-family: LOC103698544, LOC103699572, LOC103699771, LOC103699894, LOC103700079, LOC103705308, LOC103705662, LOC103708580, LOC103709076, LOC103713372, LOC103716874, LOC103718426, LOC103720629, LOC103723826, LOC103713888, LOC103722529, LOC103723013, LOC103723010, LOC113462863, LOC103711166, LOC108511758
Mixed, incl. NB-ARC domain, and DDE transposase sub-family: LOC103698544, LOC103699771, LOC103700079, LOC103705308, LOC103705662, LOC103708580, LOC103713372, LOC103716874, LOC103718426, LOC103713888, LOC103722529, LOC103723013, LOC103723010, LOC113462863, LOC103711166, LOC108511758
NB-ARC domain, and peptidyl-L-cysteine S-palmitoylation: LOC103699771, LOC103705308, LOC103708580, LOC103716874, LOC103713888, LOC103722529, LOC103723013, LOC103723010, LOC113462863, LOC103711166
Mixed, incl. peptidyl-L-cysteine S-palmitoylation, and NPH3 family: LOC103699771, LOC103705308, LOC103708580, LOC103722529, LOC113462863
Mixed, incl. DDE transposase sub-family, and PAN-like domain: LOC103698544, LOC103700079, LOC103705662, LOC103713372, LOC103718426, LOC108511758
Mixed, incl. Protein insertion into membrane from inner side, and Membrane insertase activity: LOC103698482, LOC103706058, LOC103712340, LOC103721000, LOC103723026, LOC103695462
Mostly uncharacterized, incl. Alditol biosynthetic process, and Glutathione transport: LOC103697638, LOC103706281, LOC103708067, LOC103709447, LOC103710967, LOC103713365, LOC103715131, LOC103715954, LOC103716873, LOC103719432, LOC103721666, LOC103723658, LOC103701724, LOC103707129
EamA-like transporter family, and DYW family of nucleic acid deaminases: LOC103697638, LOC103706281, LOC103708067, LOC103709447, LOC103710967, LOC103715131, LOC103715954, LOC103721666
Mostly uncharacterized, incl. cGMP binding, and Peroxisomal importomer complex: LOC103695743, LOC103695839, LOC103696533, LOC103697690, LOC103697992, LOC103698601, LOC103700397, LOC103702528, LOC103704450, LOC103704605, LOC103705694, LOC103706604, LOC103706768, LOC103706769, LOC103706966, LOC103707904, LOC103709381, LOC103709417, LOC103710475, LOC103710795, LOC103711327, LOC103711574, LOC103711874, LOC103713197, LOC103716223, LOC103717061, LOC103717289, LOC103717242, LOC103718145, LOC103718193, LOC103718958, LOC103718825, LOC103719137, LOC103719992, LOC103720234, LOC103720455, LOC103721577, LOC103721697, LOC103722144, LOC103722764, LOC103723181, LOC103723433, LOC103724310, LOC103702961, LOC103705689, LOC103710842, LOC103710984, LOC103702442, LOC103707380, LOC103713720, LOC103711600, LOC103713464, LOC103720235, LOC103716129, LOC103721094
Mostly uncharacterized, incl. Peroxisomal importomer complex, and UBA-like domain (DUF1421): LOC103695839, LOC103696533, LOC103698601, LOC103700397, LOC103702528, LOC103704450, LOC103704605, LOC103705694, LOC103706604, LOC103706966, LOC103707904, LOC103709381, LOC103709417, LOC103710795, LOC103711327, LOC103711574, LOC103711874, LOC103713197, LOC103716223, LOC103717061, LOC103717289, LOC103717242, LOC103718145, LOC103718958, LOC103718825, LOC103719137, LOC103719992, LOC103720234, LOC103720455, LOC103721577, LOC103721697, LOC103722144, LOC103722764, LOC103723181, LOC103724310, LOC103705689, LOC103710842, LOC103710984, LOC103702442, LOC103707380, LOC103711600, LOC103713464, LOC103720235, LOC103716129, LOC103721094
Mostly uncharacterized, incl. Peroxisomal importomer complex, and UBA-like domain (DUF1421): LOC103695839, LOC103696533, LOC103698601, LOC103700397, LOC103702528, LOC103704450, LOC103704605, LOC103705694, LOC103706604, LOC103706966, LOC103709381, LOC103710795, LOC103711327, LOC103711574, LOC103711874, LOC103713197, LOC103716223, LOC103717061, LOC103717289, LOC103718145, LOC103718825, LOC103719137, LOC103719992, LOC103721577, LOC103721697, LOC103722144, LOC103722764, LOC103723181, LOC103724310, LOC103710842, LOC103710984, LOC103707380, LOC103711600, LOC103713464, LOC103720235, LOC103716129, LOC103721094
Mostly uncharacterized, incl. GATA zinc finger, and Filamin-type immunoglobulin domains: LOC103704605, LOC103705694, LOC103706604, LOC103706966, LOC103710795, LOC103711874, LOC103716223, LOC103717061, LOC103717289, LOC103718825, LOC103719137, LOC103719992, LOC103721577, LOC103722144, LOC103722764, LOC103723181, LOC103707380, LOC103713464
Mixed, incl. GATA zinc finger, and Filamin-type immunoglobulin domains: LOC103704605, LOC103705694, LOC103710795, LOC103711874, LOC103716223, LOC103717061, LOC103717289, LOC103718825, LOC103722764, LOC103723181, LOC103713464
Mixed, incl. Filamin-type immunoglobulin domains, and GTPase-activator protein for Rho-like GTPases: LOC103704605, LOC103705694, LOC103716223, LOC103717061, LOC103717289, LOC103723181
Mixed, incl. Peroxisomal importomer complex, and UBA-like domain (DUF1421): LOC103695839, LOC103696533, LOC103698601, LOC103700397, LOC103702528, LOC103704450, LOC103709381, LOC103711574, LOC103713197, LOC103718145, LOC103721697, LOC103724310, LOC103710842, LOC103710984, LOC103711600, LOC103720235, LOC103716129, LOC103721094
Mixed, incl. Peroxisomal importomer complex, and UBA-like domain (DUF1421): LOC103695839, LOC103696533, LOC103698601, LOC103700397, LOC103704450, LOC103709381, LOC103713197, LOC103718145, LOC103721697, LOC103711600, LOC103720235, LOC103716129, LOC103721094
Mixed, incl. Dynamin GTPase effector domain, and UBA-like domain (DUF1421): LOC103696533, LOC103709381, LOC103718145, LOC103721697, LOC103720235, LOC103716129
Mixed, incl. Regulation of cell-cell adhesion, and Zn-finger in ubiquitin-hydrolases and other protein: LOC103702528, LOC103711574, LOC103724310, LOC103710842, LOC103710984
Mixed, incl. Basal part of cell, and Domain of Unknown Function (DUF908): LOC103707904, LOC103717242, LOC103718958, LOC103720234, LOC103702442
cGMP binding, and Regulation of anion channel activity: LOC103695743, LOC103697690, LOC103697992, LOC103706768, LOC103706769, LOC103710475, LOC103718193, LOC103723433, LOC103702961, LOC103713720
cGMP binding: LOC103697690, LOC103697992, LOC103706768, LOC103710475, LOC103702961
Mixed, incl. FHA domain, and Synthesis of PI: LOC103699773, LOC103706366, LOC103711769, LOC103719319, LOC103716893
CST complex, and Telomere capping: LOC103695994, LOC103697063, LOC103700500, LOC103700841, LOC103707643
Mixed, incl. O-linked glycosylation, and Targeting protein for Xklp2 (TPX2) domain: LOC103696014, LOC103696188, LOC103696210, LOC103696231, LOC103697580, LOC103697632, LOC103707486, LOC103708547, LOC103709824, LOC103713057, LOC103714731, LOC103717533, LOC103719015, LOC103724213, LOC103697726, LOC103696198, LOC103705636, LOC103719019
O-linked glycosylation, and Protein of unknown function (DUF565): LOC103696014, LOC103696188, LOC103696210, LOC103708547, LOC103709824, LOC103714731, LOC103717533, LOC103697726, LOC103696198, LOC103705636
Protein of unknown function (DUF565), and O-linked glycosylation: LOC103708547, LOC103714731, LOC103717533, LOC103697726, LOC103705636
Targeting protein for Xklp2 (TPX2) domain, and BAG domain: LOC103697580, LOC103697632, LOC103707486, LOC103713057, LOC103719019
Mixed, incl. Rhamnogalacturonate lyase family, and Triglyceride catabolic process: LOC103697057, LOC103697119, LOC103697422, LOC103698541, LOC103701115, LOC103701910, LOC103702487, LOC103702685, LOC103703438, LOC103709283, LOC103709872, LOC103710478, LOC103711872, LOC103714238, LOC103715251, LOC103719014, LOC103720605, LOC103722290, LOC103723494, LOC103723609, LOC103716990, LOC103701175, LOC103701173, LOC103705583, LOC103711029
